Organism: Candidatus Neomicrothrix parvicella RN1. Proteins placed by automatic annotation (unreviewed entries).

Sub-pathway: GMP from XMP (L-Gln route)
Step 1 of 1: GMP synthase (glutamine-hydrolyzing) (EC 6.3.5.2). Genes: guaA (BN381_130043, R4YWT7)
  XMP + L-glutamine + ATP + H2O = GMP + L-glutamate + AMP + diphosphate + 2 H(+) [RHEA:11680]

Pathway: GMP biosynthesis (purine metabolism) in Candidatus Neomicrothrix parvicella RN1.
